Coenzyme metabolism > phylloquinone biosynthesis > isochorismate synthase (ICS)
Manihot esculenta, MapMan bin assignment (MapMan store resource 540)

Identifier: 7.14.2
Parent bin: Coenzyme metabolism > phylloquinone biosynthesis

Genes assigned to this bin (1):
- LOC110630691 (isochorismate synthase 2, chloroplastic)
